One subsystem of Gut microbiome atlas model msp_0819, a genome-scale metabolic model of Candidatus Gastranaerophilales bacterium HUM 2 / Candidatus Melainabacteria bacterium MEL.A1 (metagenomic species pangenome msp_0819): 18 reactions.
The model file names no subsystems; reactions are grouped by the subsystem or pathway that their identifiers have in BiGG, VMH, KEGG or MetaCyc, so a group may be only a fragment of its pathway.

- ATP + CoA + Acetate + H+ → PPi + AMP + Acetyl-CoA in the cytosol. Acetate:CoA ligase (AMP-forming) (EC 6.2.1.1), no gene assigned.
- ATP + Oxaloacetate + H+ → ADP + CO2 + Phosphoenolpyruvate in the cytosol. ATP:oxaloacetate carboxy-lyase (transphosphorylating) (EC 4.1.1.49), no gene assigned.
- ADP + Phosphoenolpyruvate → ATP + Pyruvate in the cytosol. ATP:pyruvate O2-phosphotransferase (EC 2.7.1.40), no gene assigned.
- Pyruvate + TPP + H+ → CO2 + 2-Hydroxyethyl-ThPP in the cytosol. pyruvate:thiamin diphosphate acetaldehydetransferase (EC 1.2.4.1, 2.2.1.6, 4.1.1.1), no gene assigned.
- NADH + Pyruvate + H+ → NAD + L-Lactate in the cytosol. (S)-Lactate:NAD+ oxidoreductase (EC 1.1.1.27), no gene assigned.
- CoA + Pyruvate + 2 Oxidizedferredoxin → CO2 + Acetyl-CoA + 2 H+ + 2 Reducedferredoxin in the cytosol. pyruvate:ferredoxin 2-oxidoreductase (CoA-acetylating) (EC 1.2.7.1), no gene assigned.
- 2-Phospho-D-glycerate ⇌ H2O + Phosphoenolpyruvate in the cytosol. 2-Phospho-D-glycerate hydro-lyase (EC 4.2.1.11), no gene assigned.
- NAD + Ethanol ⇌ NADH + H+ + Acetaldehyde in the cytosol. Ethanol:NAD+ oxidoreductase (EC 1.1.1.1, 1.1.1.71), no gene assigned.
- Glucose-1-phosphate ⇌ D-glucose-6-phosphate in the cytosol. alpha-D-Glucose 1-phosphate 1,6-phosphomutase (EC 5.4.2.2, 5.4.2.5), no gene assigned.
- D-glucose-6-phosphate ⇌ beta-D-Glucose 6-phosphate in the cytosol. alpha-D-Glucose 6-phosphate ketol-isomerase (EC 5.1.3.15, 5.3.1.9), no gene assigned.
- beta-D-Glucose 6-phosphate ⇌ D-fructose-6-phosphate in the cytosol. beta-D-Glucose 6-phosphate ketol-isomerase (EC 5.3.1.9), no gene assigned.
- Glyceraldehyde3-phosphate ⇌ Glycerone-phosphate in the cytosol. D-Glyceraldehyde-3-phosphate ketol-isomerase (EC 5.3.1.1), no gene assigned.
- NAD + Phosphate + Glyceraldehyde3-phosphate ⇌ NADH + 1,3-Bisphospho-D-glycerate in the cytosol. D-Glyceraldehyde-3-phosphate:NAD+ oxidoreductase(phosphorylating) (EC 1.2.1.12, 1.2.1.13, 1.2.1.59), no gene assigned.
- ADP + 1,3-Bisphospho-D-glycerate → ATP + H+ + 3-Phosphoglycerate in the cytosol. ATP:3-phospho-D-glycerate 1-phosphotransferase (EC 2.7.2.3), no gene assigned.
- 2-Phospho-D-glycerate ⇌ 3-Phosphoglycerate in the cytosol. 2-Phospho-D-glycerate 2,3-phosphomutase (EC 5.4.2.1, 5.4.2.4), no gene assigned.
- ATP + beta-D-Glucose → ADP + beta-D-Glucose 6-phosphate in the cytosol. ATP:D-glucose 6-phosphotransferase (EC 2.7.1.1, 2.7.1.2), no gene assigned.
- H2O + Arbutin-6P → Quinol + beta-D-Glucose 6-phosphate in the cytosol. Arbutin 6-phosphate glucohydrolase (EC 3.2.1.86), no gene assigned.
- H2O + Salicin-6P → beta-D-Glucose 6-phosphate + Saligenin in the cytosol. Salicin 6-phosphate glucohydrolase (EC 3.2.1.86), no gene assigned.

Subsystem: Glycolysis / Gluconeogenesis